Clusters of the STRING functional association network
Organism: Citrus sinensis

TB2/DP1/HVA22-related protein, and Intracellular sterol transport: A0A067DB09, A0A067DUK4, A0A067E1I9, A0A067E2S6, A0A067E504, A0A067EE41, A0A067EJR8, A0A067EL73, A0A067FDL4, A0A067FKW5, A0A067FMK6, A0A067FTJ2
TB2/DP1/HVA22-related protein, and Vacuolar lumen: A0A067DB09, A0A067DUK4, A0A067EE41, A0A067FMK6, A0A067FTJ2
Domain involved in innate immunity and lipid metabolism., and TB2/DP1/HVA22-related protein: A0A067E1I9, A0A067E2S6, A0A067E504, A0A067EJR8, A0A067FKW5
RHD3/Sey1, and TB2/DP1, HVA22 family: A0A067F0I9, A0A067F0N8, A0A067GCK1, A0A067GCV1, A0A067GPQ4
Mixed, incl. Alpha-mannosidase activity, and Glycosyl transferase, family 31: A0A067DDF7, A0A067DIJ5, A0A067DIL8, A0A067DKR0, A0A067DKR4, A0A067DKR8, A0A067DL24, A0A067DPU3, A0A067DRB7, A0A067DXX3, A0A067DYB5, A0A067DYG2, A0A067E028, A0A067E3Q8, A0A067E5J9, A0A067EHA7, A0A067EIG1, A0A067EK31, A0A067ERQ0, A0A067ESA4, A0A067EUG6, A0A067EX55, A0A067EZE3, A0A067FCQ1, A0A067FF24, A0A067FFI1, A0A067FG37, A0A067FIR7, A0A067FLM8, A0A067FQY6, A0A067FRD8, A0A067FRH3, A0A067FYS2, A0A067G118, A0A067G205, A0A067G3K4, A0A067G4A8, A0A067G866, A0A067G9R6, A0A067GAN4, A0A067GB13, A0A067GBW1, A0A067GCF8, A0A067GJK8, A0A067GRF3, A0A067GTG7, A0A067GVK7, A0A067GW87, A0A067H7T3
Mixed, incl. Alpha-mannosidase activity, and Glycosyl transferase, family 31: A0A067DDF7, A0A067DIJ5, A0A067DIL8, A0A067DKR0, A0A067DKR4, A0A067DKR8, A0A067DL24, A0A067DPU3, A0A067DXX3, A0A067DYB5, A0A067DYG2, A0A067E028, A0A067E3Q8, A0A067E5J9, A0A067EK31, A0A067ESA4, A0A067EX55, A0A067EZE3, A0A067FF24, A0A067FFI1, A0A067FG37, A0A067FRD8, A0A067FRH3, A0A067FYS2, A0A067G118, A0A067G205, A0A067G3K4, A0A067G4A8, A0A067G866, A0A067G9R6, A0A067GAN4, A0A067GB13, A0A067GBW1, A0A067GRF3, A0A067GTG7, A0A067GW87
Galactosyltransferase, and Various types of N-glycan biosynthesis: A0A067DDF7, A0A067DIL8, A0A067DXX3, A0A067DYG2, A0A067E028, A0A067ESA4, A0A067EX55, A0A067FF24, A0A067FFI1, A0A067FG37, A0A067FYS2, A0A067G118, A0A067G205, A0A067G9R6, A0A067GAN4, A0A067GB13, A0A067GBW1, A0A067GRF3, A0A067GTG7, A0A067GW87
Mixed, incl. Galactosyltransferase, and Glycosyltransferase family 29 (sialyltransferase): A0A067DXX3, A0A067DYG2, A0A067E028, A0A067ESA4, A0A067FF24, A0A067G118, A0A067G205, A0A067G9R6, A0A067GB13, A0A067GBW1, A0A067GRF3
Galactoside-binding lectin, and Nucleotide-diphospho-sugar transferase: A0A067E028, A0A067G118, A0A067G9R6, A0A067GB13, A0A067GRF3
Glycosyl transferase family 10, and Galactoside-binding lectin: A0A067EX55, A0A067FFI1, A0A067GAN4, A0A067GTG7, A0A067GW87
Lysosomal oligosaccharide catabolism, and alpha-D-xyloside xylohydrolase: A0A067DIJ5, A0A067DKR0, A0A067DKR4, A0A067DKR8, A0A067DL24, A0A067DPU3, A0A067DYB5, A0A067E3Q8, A0A067EK31, A0A067EZE3, A0A067FRD8, A0A067FRH3, A0A067G3K4, A0A067G4A8, A0A067G866
Lysosomal oligosaccharide catabolism: A0A067DKR0, A0A067DKR4, A0A067DKR8, A0A067DL24, A0A067DPU3, A0A067DYB5, A0A067E3Q8, A0A067EK31, A0A067EZE3, A0A067G866
Lysosomal oligosaccharide catabolism: A0A067DKR0, A0A067DKR4, A0A067DL24, A0A067DPU3, A0A067DYB5
Mixed, incl. Tryptophan-tRNA ligase, and Serine-tRNA ligase, type1: A0A067DEE6, A0A067DJC4, A0A067DPS4, A0A067EHA8, A0A067EWG5, A0A067FKP0, A0A067G458, A0A067GJI5, A0A067GJS0, A0A067H0E1
alpha-D-xyloside xylohydrolase, and Peptidase S9A, prolyl oligopeptidase: A0A067DIJ5, A0A067FRD8, A0A067FRH3, A0A067G3K4, A0A067G4A8
Tryptophan-tRNA ligase, and Serine-tRNA ligase, type1: A0A067EWG5, A0A067G458, A0A067GJI5, A0A067GJS0, A0A067H0E1
Mixed, incl. Soladodine glucosyltransferase activity, and Alpha 1,4-glycosyltransferase domain: A0A067DRB7, A0A067EHA7, A0A067EIG1, A0A067ERQ0, A0A067EUG6, A0A067FCQ1, A0A067FIR7, A0A067FLM8, A0A067FQY6, A0A067GCF8, A0A067GJK8, A0A067GVK7, A0A067H7T3
Alpha 1,4-glycosyltransferase domain, and Myb family transcription factor MPH1/MOF1: A0A067DRB7, A0A067EHA7, A0A067ERQ0, A0A067FIR7, A0A067GCF8
Mixed, incl. Exostosin-like, and CLEC16A/TT9: A0A067D382, A0A067DHT7, A0A067DJD9, A0A067DKK6, A0A067DWQ9, A0A067E5V7, A0A067EAI3, A0A067EF28, A0A067EFR9, A0A067EJA9, A0A067EJQ7, A0A067ES62, A0A067EUU3, A0A067EW49, A0A067EX77, A0A067EZJ3, A0A067F2D2, A0A067F3E7, A0A067F3J1, A0A067F4D6, A0A067F552, A0A067F5A6, A0A067F5Y3, A0A067F8S2, A0A067FD57, A0A067FEB7, A0A067FF15, A0A067FFG9, A0A067FK27, A0A067FS79, A0A067FSA3, A0A067FSR0, A0A067G1H2, A0A067G501, A0A067G7C1, A0A067GCD7, A0A067GFD5, A0A067GJL1, A0A067GMC0, A0A067GR63, A0A067GTN6, A0A067GWK4, A0A067H2X0, A0A067H582
Exostosin-like, and PMR5 N terminal Domain: A0A067D382, A0A067DJD9, A0A067DKK6, A0A067E5V7, A0A067EJA9, A0A067EJQ7, A0A067ES62, A0A067EUU3, A0A067EW49, A0A067EZJ3, A0A067F2D2, A0A067F4D6, A0A067F552, A0A067F5Y3, A0A067FD57, A0A067FEB7, A0A067FF15, A0A067FK27, A0A067FSA3, A0A067FSR0, A0A067G1H2, A0A067GCD7, A0A067GJL1, A0A067GMC0, A0A067GR63, A0A067GWK4
Exostosin-like: A0A067DJD9, A0A067DKK6, A0A067E5V7, A0A067EJA9, A0A067EJQ7, A0A067EUU3, A0A067EW49, A0A067F2D2, A0A067FEB7, A0A067FF15, A0A067FSA3, A0A067G1H2, A0A067GCD7, A0A067GJL1, A0A067GMC0, A0A067GWK4
Exostosin-like: A0A067DJD9, A0A067DKK6, A0A067E5V7, A0A067EJQ7, A0A067EW49, A0A067F2D2, A0A067FEB7, A0A067FF15, A0A067FSA3, A0A067GCD7, A0A067GMC0
Glycosyl transferase 64 domain, and Glucuronoxylan metabolic process: A0A067DKK6, A0A067EJQ7, A0A067EW49, A0A067F2D2, A0A067FSA3, A0A067GCD7
Exostosin, GT47 domain, and PMR5 N terminal Domain: A0A067ES62, A0A067EZJ3, A0A067F4D6, A0A067F552, A0A067F5Y3, A0A067FD57
Mixed, incl. CLEC16A/TT9, and Protein SODIUM POTASSIUM ROOT DEFECTIVE 1-3/ATX1: A0A067DHT7, A0A067DWQ9, A0A067EAI3, A0A067EF28, A0A067EFR9, A0A067EX77, A0A067F3E7, A0A067F3J1, A0A067F5A6, A0A067F8S2, A0A067FFG9, A0A067FS79, A0A067G501, A0A067G7C1, A0A067GFD5, A0A067GTN6, A0A067H2X0, A0A067H582
Mixed, incl. CLEC16A/TT9, and Protein SODIUM POTASSIUM ROOT DEFECTIVE 1-3/ATX1: A0A067DHT7, A0A067DWQ9, A0A067EAI3, A0A067EF28, A0A067EX77, A0A067F3J1, A0A067FFG9, A0A067G501, A0A067GTN6, A0A067H2X0, A0A067H582
CLEC16A/TT9, and Vascular transport: A0A067EF28, A0A067F3J1, A0A067FFG9, A0A067H2X0, A0A067H582
Mixed, incl. NAD+ nucleosidase activity, and Clathrin, heavy chain/VPS, 7-fold repeat: A0A067EFR9, A0A067F3E7, A0A067F8S2, A0A067FS79, A0A067GFD5
Mixed, incl. Ribonuclease T2-like, and Glycosaminoglycan degradation: A0A067CZQ0, A0A067D4W5, A0A067DF12, A0A067DNK9, A0A067DPP9, A0A067DY72, A0A067DZL3, A0A067E0C0, A0A067E0P6, A0A067EAG1, A0A067EIG5, A0A067EQU1, A0A067FAC1, A0A067FM32, A0A067FML3, A0A067FQY3, A0A067GSA5, A0A067GSD7, A0A067GTY4, A0A067GUE2, A0A067GVD3, A0A067GVH0, A0A067H3C8, A0A067H5E2
Mixed, incl. Ribonuclease T2-like, and PQ-loop repeat: A0A067D4W5, A0A067DY72, A0A067EAG1, A0A067EIG5, A0A067FAC1, A0A067FML3, A0A067GSA5, A0A067GSD7, A0A067GTY4, A0A067GVD3, A0A067GVH0, A0A067H3C8, A0A067H5E2
Mixed, incl. Collagen catabolic process, and Ribonuclease T2, His active site 1: A0A067D4W5, A0A067FML3, A0A067GSA5, A0A067GSD7, A0A067GVD3
PQ-loop repeat, and Ribonuclease T2-like: A0A067DY72, A0A067EAG1, A0A067EIG5, A0A067FAC1, A0A067GVH0
Mixed, incl. Alpha-N-acetylglucosaminidase, and ATPase, BadF/BadG/BcrA/BcrD type: A0A067CZQ0, A0A067DF12, A0A067DNK9, A0A067DPP9, A0A067DZL3, A0A067E0C0, A0A067E0P6, A0A067EQU1, A0A067FM32, A0A067FQY3, A0A067GUE2
Alpha-N-acetylglucosaminidase, C-terminal, and Heparan-alpha-glucosaminide N-acetyltransferase, catalytic domain: A0A067DZL3, A0A067E0C0, A0A067EQU1, A0A067FQY3, A0A067GUE2
Mixed, incl. Transport of nucleotide sugars, and Solute carrier family 35 member SLC35F1/F2/F6: A0A067D662, A0A067DC57, A0A067DSD5, A0A067E375, A0A067EN14, A0A067ESC2, A0A067EXB5, A0A067EXK2, A0A067F0U1, A0A067F140, A0A067F4C3, A0A067F4R9, A0A067F5Z0, A0A067F622, A0A067F7X1, A0A067FAA6, A0A067FCD7, A0A067FH87, A0A067FJE8, A0A067FY10, A0A067G9U8, A0A067GBQ0, A0A067GC63, A0A067GCS4, A0A067GE23, A0A067GL68, A0A067GWV5, A0A067GXV9, A0A067GY33, A0A067GZ12, A0A067H3V4, A0A067HDH7, A0A067HGD0
Mixed, incl. SLC35B1-4/HUT1, and Solute carrier family 35 member SLC35F1/F2/F6: A0A067D662, A0A067DSD5, A0A067E375, A0A067EN14, A0A067ESC2, A0A067EXB5, A0A067EXK2, A0A067F140, A0A067F4R9, A0A067F5Z0, A0A067F7X1, A0A067FCD7, A0A067FJE8, A0A067FY10, A0A067G9U8, A0A067GC63, A0A067GCS4, A0A067GE23, A0A067GWV5, A0A067H3V4, A0A067HDH7, A0A067HGD0
Mixed, incl. Solute carrier family 35 member SLC35F1/F2/F6, and SLC35B1-4/HUT1: A0A067DSD5, A0A067EXB5, A0A067EXK2, A0A067F140, A0A067F4R9, A0A067F5Z0, A0A067F7X1, A0A067FCD7, A0A067FJE8, A0A067GE23, A0A067HDH7
SLC35B1-4/HUT1, and Solute carrier family 35 member SLC35F1/F2/F6: A0A067EXK2, A0A067F140, A0A067F4R9, A0A067F5Z0, A0A067FJE8, A0A067HDH7
Mixed, incl. UAA transporter family, and Endomembrane protein 70: A0A067D662, A0A067E375, A0A067ESC2, A0A067FY10, A0A067GC63, A0A067H3V4, A0A067HGD0
Mixed, incl. Ancient conserved domain protein family, and Protein of unknown function DUF724: A0A067F0U1, A0A067F4C3, A0A067F622, A0A067FAA6, A0A067FH87, A0A067GBQ0, A0A067GL68, A0A067GXV9, A0A067GY33, A0A067GZ12
